Organism: Camellia sinensis. Proteins placed by automatic annotation (unreviewed entries).

Member: diphthine methyl ester synthase (EC 2.1.1.314). Genes: HYC85_006936 (A0A7J7HMK6)
  2-[(3S)-amino-3-carboxypropyl]-L-histidyl-[translation elongation factor 2] + 4 S-adenosyl-L-methionine = diphthine methyl ester-[translation elongation factor 2] + 4 S-adenosyl-L-homocysteine + 3 H(+) [RHEA:42652]
Other members. Genes: HYC85_015339 (A0A7J7GYQ5)

Pathway: peptidyl-diphthamide biosynthesis (protein modification) in Camellia sinensis.
